One subsystem of Gut microbiome atlas model msp_0747, a genome-scale metabolic model of unclassified Oscillospiraceae (metagenomic species pangenome msp_0747): 13 reactions.
The model file names no subsystems; reactions are grouped by the subsystem or pathway that their identifiers have in BiGG, VMH, KEGG or MetaCyc, so a group may be only a fragment of its pathway.

- ATP + D-Ribose → ADP + ribose-5-phosphate in the cytosol. ATP:D-ribose 5-phosphotransferase (EC 2.7.1.15), no gene assigned.
- ATP + ribose-5-phosphate → AMP + PRPP in the cytosol. ATP:D-ribose-5-phosphate pyrophosphotransferase (EC 2.7.6.1), no gene assigned.
- ribose-5-phosphate ⇌ D-Ribulose5-phosphate in the cytosol. D-Ribose-5-phosphate ketol-isomerase (EC 5.3.1.6), no gene assigned.
- D-Ribulose5-phosphate ⇌ D-Xylulose5-phosphate in the cytosol. D-Ribulose-5-phosphate 3-epimerase (EC 5.1.3.1), no gene assigned.
- Ribose 1-phosphate ⇌ ribose-5-phosphate in the cytosol. D-Ribose 1,5-phosphomutase (EC 5.4.2.2, 5.4.2.7), no gene assigned.
- H2O + Gluconolactone → H+ + GLCN in the cytosol. D-Glucono-1,5-lactone lactonohydrolase (EC 3.1.1.17), no gene assigned.
- ATP + 2-keto-3-deoxygluconate → ADP + 2-Keto-3-deoxy-6-phosphogluconate in the cytosol. ATP:2-dehydro-3-deoxy-D-gluconate 6-phosphotransferase (EC 2.7.1.45), no gene assigned.
- NADPH + H+ + 2-Dehydro-D-gluconate → NADP + GLCN in the cytosol. D-gluconate:NADP+ oxidoreductase (EC 1.1.1.215), no gene assigned.
- deoxyribose-1-phosphate ⇌ deoxyribose-5-phosphate in the cytosol. 2-Deoxy-D-ribose 1-phosphate 1,5-phosphomutase (EC 5.4.2.7), no gene assigned.
- deoxyribose-5-phosphate ⇌ Acetaldehyde + Glyceraldehyde3-phosphate in the cytosol. 2-Deoxy-D-ribose-5-phosphate acetaldehyde-lyase (EC 4.1.2.4), no gene assigned.
- Glyceraldehyde3-phosphate + Sedoheptulose7-phosphate → ribose-5-phosphate + D-Xylulose5-phosphate in the cytosol. Sedoheptulose-7-phosphate:D-glyceraldehyde-3-phosphate (EC 2.2.1.1), no gene assigned.
- ADP + deoxyribose-5-phosphate ⇌ ATP + Thyminose in the cytosol. Deoxyribokinase (EC 2.7.1.15), no gene assigned.
- ATP + Glycerate → ADP + 2-Phospho-D-glycerate in the cytosol. glycerate kinase (EC 2.7.1.31), no gene assigned.

Subsystem: Pentose phosphate pathway